# Chromatin organisation > post-translational histone modification > histone deacetylation > HD1 histone deacetylase family > class-I histone deacetylase activities > HDA9-PWR deacetylation complex > component PWR

Organism: Marchantia polymorpha
Source: MapMan bin assignment (PLAZA 5.0)

Genes assigned to this bin (1):
- Mapoly0001s0480

Identifier: 12.3.2.1.1.1.2
Parent bin: Chromatin organisation > post-translational histone modification > histone deacetylation > HD1 histone deacetylase family > class-I histone deacetylase activities > HDA9-PWR deacetylation complex
